Organism: Vaccinium macrocarpon
Source: MapMan bin assignment (PLAZA 5.0)

Genes assigned to this bin (3):
- vmacro14195
- vmacro00287
- vmacro00286

MapMan bin: Chromatin organisation > post-translational histone modification > histone lysine methylation > JmjC group histone demethylase activities > histone demethylase (PKDM8)
Identifier: 12.3.3.8.5
Parent bin: Chromatin organisation > post-translational histone modification > histone lysine methylation > JmjC group histone demethylase activities
